Oxidative phosphorylation in Plasmodium vinckei petteri

Class: Energy metabolism. Proteins placed by automatic annotation (unreviewed entries).

Member: cytochrome-c oxidase (EC 7.1.1.9). Genes: PVPCR_MIT_0100030 (A0A6V7THM2)
  4 Fe(II)-[cytochrome c] + O2 + 8 H(+)(in) = 4 Fe(III)-[cytochrome c] + 2 H2O + 4 H(+)(out) [RHEA:11436]
